Pyridoxine 5'-phosphate biosynthesis in Dyella choica

Class: Cofactor biosynthesis. Proteins placed by automatic annotation (unreviewed entries).

Sub-pathway: pyridoxine 5'-phosphate from D-erythrose 4-phosphate
Step 3 of 5: phosphoserine transaminase (EC 2.6.1.52). Genes: serC (EKH80_20630, A0A3S0RHU6)
  O-phospho-L-serine + 2-oxoglutarate = 3-phosphooxypyruvate + L-glutamate [RHEA:14329]
  4-(phosphooxy)-L-threonine + 2-oxoglutarate = (R)-3-hydroxy-2-oxo-4-phosphooxybutanoate + L-glutamate [RHEA:16573]
Step 4 of 5: 4-hydroxythreonine-4-phosphate dehydrogenase (EC 1.1.1.262). Genes: pdxA (EKH80_08060, A0A432M6Y8)
  4-(phosphooxy)-L-threonine + NAD(+) = 3-amino-2-oxopropyl phosphate + CO2 + NADH [RHEA:32275]
Step 5 of 5: pyridoxine 5'-phosphate synthase (EC 2.6.99.2). Genes: pdxJ (EKH80_11640, A0A3S0PII1)
  3-amino-2-oxopropyl phosphate + 1-deoxy-D-xylulose 5-phosphate = pyridoxine 5'-phosphate + phosphate + 2 H2O + H(+) [RHEA:15265]
